# Photosynthesis > photophosphorylation > photosystem II > PS-II complex > component PsbK

Organism: Triticum turgidum
Source: MapMan bin assignment (PLAZA 5.0)

Genes assigned to this bin (5):
TRITD3Bv1G040960, TRITD2Bv1G157470, TRITD4Av1G093940, TRITD7Bv1G038070, TRITD5Av1G213950

Identifier: 1.1.1.2.5
Parent bin: Photosynthesis > photophosphorylation > photosystem II > PS-II complex
